Serine biosynthesis in Halovenus salina JCM 30072

Genome GCF_026410925.1 (Euryarchaeota); 3 of 4 orthologous groups present.

- SerA, Phosphoglycerate dehydrogenase (COG0111; EC 1.1.1.95): OSC37_RS01375 (WP_267162815.1, 318 aa), OSC37_RS01440 (WP_267162826.1, 529 aa), OSC37_RS04990 (WP_267163498.1, 315 aa), OSC37_RS05010 (WP_267163501.1, 337 aa), OSC37_RS08335 (WP_267164122.1, 314 aa)
  (2R)-3-phosphoglycerate + NAD(+) = 3-phosphooxypyruvate + NADH + H(+)
- SerB, Phosphoserine phosphatase (COG0560; EC 3.1.3.3): OSC37_RS13680 (WP_267161992.1, 211 aa)
  (1) O-phospho-L-serine + H2O = L-serine + phosphate. (2) O-phospho-D-serine + H2O = D-serine + phosphate
- GlyA, Glycine/serine hydroxymethyltransferase (COG0112; EC 2.1.2.1): OSC37_RS15015 (WP_267162244.1, 415 aa)
  (6R)-5,10-methylene-5,6,7,8-tetrahydrofolate + glycine + H2O = (6S)-5,6,7,8-tetrahydrofolate + L-serine
Not found in this genome: SerC (COG1932)
